Organism: Methylobacterium oryzihabitans. Proteins placed by automatic annotation (unreviewed entries).

Sub-pathway: glycolate from 2-phosphoglycolate
Step 1 of 1: phosphoglycolate phosphatase (EC 3.1.3.18). Genes: gph (EOE48_02775, A0A437PFI0)
  2-phosphoglycolate + H2O = glycolate + phosphate [RHEA:14369]

Pathway: glycolate biosynthesis (organic acid metabolism) in Methylobacterium oryzihabitans.
